Organism: Clostridium pasteurianum DSM 525 = ATCC 6013. Proteins placed by automatic annotation (unreviewed entries).

Member: glycine hydroxymethyltransferase (EC 2.1.2.1). Genes: glyA (CLPA_c22130, A0A0H3J8L0)
  (6R)-5,10-methylene-5,6,7,8-tetrahydrofolate + glycine + H2O = (6S)-5,6,7,8-tetrahydrofolate + L-serine [RHEA:15481]
Member: formate--tetrahydrofolate ligase (EC 6.3.4.3). Genes: fhs (CLPA_c37250, A0A0H3JBI1)
  (6S)-5,6,7,8-tetrahydrofolate + formate + ATP = (6R)-10-formyltetrahydrofolate + ADP + phosphate [RHEA:20221]
Member: methenyltetrahydrofolate cyclohydrolase (EC 3.5.4.9); methylenetetrahydrofolate dehydrogenase (NADP(+)) (EC 1.5.1.5). Genes: folD (CLPA_c19070, A0A0H3J4Q9)
  (6R)-5,10-methenyltetrahydrofolate + H2O = (6R)-10-formyltetrahydrofolate + H(+) [RHEA:23700]
  (6R)-5,10-methylene-5,6,7,8-tetrahydrofolate + NADP(+) = (6R)-5,10-methenyltetrahydrofolate + NADPH [RHEA:22812]
Other members. Genes: CLPA_c03600 (A0A0H3J692)

Pathway: tetrahydrofolate interconversion (one-carbon metabolism) in Clostridium pasteurianum DSM 525 = ATCC 6013.
